Glutathione metabolism - Mycobacterium seoulense
KEGG pathway mseo00480
Organism: Mycobacterium seoulense (Prokaryotes > Bacteria > Actinomycetota > Mycobacterium)
The steps and any description are KEGG's general ones. This genome's genes are matched to them by orthology.
Class: Metabolism > Metabolism of other amino acids

[Reactions]
  L-Glutamate => gamma-L-Glutamyl-L-cysteine. ATP + L-Glutamate + L-Cysteine <=> ADP + Orthophosphate + gamma-L-Glutamyl-L-cysteine (R00894, EC 6.3.2.2). Catalysed by glutamate---cysteine ligase: gshA (MSEO_36240); glutamate---cysteine ligase / carboxylate-amine ligase: MSEO_07100, MSEO_45610.
  5-Oxoproline => L-Glutamate. ATP + 5-Oxoproline + 2 H2O <=> ADP + Orthophosphate + L-Glutamate (R00251, EC 3.5.2.9). Catalysed by 5-oxoprolinase (ATP-hydrolysing) subunit A: MSEO_34680.
  Glutathione => Glutathione disulfide. Hydrogen peroxide + 2 Glutathione <=> Glutathione disulfide + 2 H2O (R00274, EC 1.11.1.9). Catalysed by glutathione peroxidase: MSEO_00750.
  Glutathione => Cys-Gly + L-Glutamate. Glutathione + H2O <=> Cys-Gly + L-Glutamate (R00494, EC 3.4.19.13). Catalysed by gamma-glutamyltranspeptidase / glutathione hydrolase: ggtA (MSEO_33340).
  Cys-Gly => Glycine + L-Cysteine. Cys-Gly + H2O <=> L-Cysteine + Glycine (R00899, EC 3.4.11.1, 3.4.11.2). Catalysed by leucyl aminopeptidase: pepA_1 (MSEO_18980); aminopeptidase N: pepN (MSEO_22790).
  Glutathione + L-Amino acid => (5-L-Glutamyl)-L-amino acid + Cys-Gly. Glutathione + L-Amino acid <=> Cys-Gly + (5-L-Glutamyl)-L-amino acid (R01262, EC 2.3.2.2). Catalysed by gamma-glutamyltranspeptidase / glutathione hydrolase: ggtA.
  R-S-Glutathione => R-S-Cysteinylglycine + L-Glutamate. R-S-Glutathione + H2O <=> R-S-Cysteinylglycine + L-Glutamate (R03916, EC 2.3.2.2). Catalysed by gamma-glutamyltranspeptidase / glutathione hydrolase: ggtA.
  R-S-Cysteinylglycine => S-Substituted L-cysteine + Glycine. R-S-Cysteinylglycine + H2O <=> S-Substituted L-cysteine + Glycine (R04951, EC 3.4.11.1, 3.4.11.2). Catalysed by leucyl aminopeptidase: pepA_1; aminopeptidase N: pepN.
  NADP+ => NADPH. Isocitrate + NADP+ <=> 2-Oxoglutarate + CO2 + NADPH + H+ (R00267, EC 1.1.1.42). Catalysed by isocitrate dehydrogenase: icd2 (MSEO_50130), icd (MSEO_50140).
  NADP+ => NADPH. 6-Phospho-D-gluconate + NADP+ <=> D-Ribulose 5-phosphate + CO2 + NADPH + H+ (R01528, EC 1.1.1.44). Catalysed by 6-phosphogluconate dehydrogenase: gnd (MSEO_14240), gnd2 (MSEO_26810).
  NADP+ => NADPH. beta-D-Glucose 6-phosphate + NADP+ <=> D-Glucono-1,5-lactone 6-phosphate + NADPH + H+ (R02736, EC 1.1.1.363, 1.1.1.49). Catalysed by glucose-6-phosphate 1-dehydrogenase: zwf (MSEO_16270), zwf2 (MSEO_08990), zwf1 (MSEO_26820).
  Putrescine => Spermidine. S-Adenosylmethioninamine + Putrescine <=> 5'-Methylthioadenosine + Spermidine (R01920, EC 2.5.1.16). Catalysed by spermidine synthase: speE (MSEO_07680).
  Cadaverine => Aminopropylcadaverine. S-Adenosylmethioninamine + Cadaverine <=> 5'-Methylthioadenosine + Aminopropylcadaverine (R08359, EC 2.5.1.16). Catalysed by spermidine synthase: speE.
